Organism: Daucus carota
Source: MapMan bin assignment (PLAZA 5.0)

Genes assigned to this bin (1):
- DCAR_018145

MapMan bin: Amino acid metabolism > degradation > arginine > urease accessory protein activities > urease accessory protein (ureF)
Identifier: 4.2.1.3.2
Parent bin: Amino acid metabolism > degradation > arginine > urease accessory protein activities
